One subsystem of Minicystis-rosea (paromita98/RECONSTRUCTION-OF-GENOME-SCALE-METABOLIC-MODEL), a genome-scale metabolic model of Minicystis rosea: 8 reactions.

reaction | equation | compartment | EC | gene rule | PMID
D-Alanine:2-oxoglutarate aminotransferase | 2-Oxoglutarate + D-Alanine <-> Pyruvate + D-Glutamate | cytosol | 2.6.1.21, 2.6.1.10 | - | -
D-Phenylalanine:2-oxoglutarate aminotransferase | 2-Oxoglutarate + D-Phenylalanine <-> D-Glutamate + Phenylpyruvate | cytosol | 2.6.1.21, 2.6.1.10 | - | -
D-Aspartate:2-oxoglutarate aminotransferase | D-Aspartate + 4-Hydroxy-2-oxoglutarate <-> Oxaloacetate + 4-Hydroxy-L-glutamate | cytosol | 2.6.1.21, 2.6.1.10 | - | -
D-Ornithine:2-oxoglutarate aminotransferase | D-Ornithine + 2-Oxo acid <-> H+ + 2-Oxo-5-aminovalerate + D-Amino acid | cytosol | 2.6.1.21, 2.6.1.10 | - | -
D-Arginine:2-oxoglutarate aminotransferase | 2-Oxo acid + D-Arginine <-> H+ + D-Amino acid + 2-Oxo-5-guanidinopentanoate | cytosol | 2.6.1.21, 2.6.1.10 | - | -
D-Lysine:2-oxocarboxylate aminotransferase | 2-Oxo acid + D-Lysine <-> H+ + D-Amino acid + 2-Oxo-6-aminocaproate | cytosol | 2.6.1.21, 2.6.1.10 | - | -
D-Lysine:2-oxoglutarate aminotransferase | 2-Oxoglutarate + D-Lysine <-> L-Glutamate + 2-Oxo-6-aminocaproate | cytosol | 2.6.1.21, 2.6.1.10 | - | -
D-Alanine:2-oxoglutarate aminotransferase | D-Alanine + Crosslinked peptideglycan <-> Murein | cytosol | 2.6.1.21, 2.6.1.10 | - | -

Subsystem: PWY-8448